S-adenosyl-L-methionine biosynthesis in Tenderia electrophaga (SeqCode)

Class: Amino-acid biosynthesis. Proteins placed by automatic annotation (unreviewed entries).

Sub-pathway: S-adenosyl-L-methionine from L-methionine
Step 1 of 1: methionine adenosyltransferase (EC 2.5.1.6). Genes: metK (Tel_13830, A0A0S2TG51)
  L-methionine + ATP + H2O = S-adenosyl-L-methionine + phosphate + diphosphate [RHEA:21080]
